Path2Models BMID000000142116: Sulfur metabolism
Organism: Thermoanaerobacterium saccharolyticum (strain DSM 8691 / JW/SL-YS485)
9 reactions and 6 genes.
The model assigns no subsystems; reactions are grouped by the KEGG pathway of their KEGG reaction, so a group may be only a fragment of its pathway. Arrows are two-way because the pipeline did not curate directions.

- acetate + L-cysteine zwitterion ⇌ O-acetyl-L-serine zwitterion + hydrogen sulfide in the intracellular. O3-acetyl-L-serine:hydrogen-sulfide 2-amino-2-carboxyethyltransferase (EC 2.5.1.47, 2.5.1.49, 2.5.1.65, 4.2.99.8), encoded by Tsac_1318. KEGG R00897.
- CoA + O-acetyl-L-serine zwitterion ⇌ acetyl-CoA(4-) + L-serine in the intracellular. acetyl-CoA:L-serine O-acetyltransferase (EC 2.3.1.30), encoded by Tsac_0990. KEGG R00586.
- CoA + O-succinyl-L-homoserinate(1-) ⇌ L-homoserine zwitterion + succinyl-CoA(5-) in the intracellular. Succinyl-CoA:L-homoserine O-succinyltransferase (EC 2.3.1.46), encoded by Tsac_1315. KEGG R01777.
- H(+) + thioredoxin disulfide + adenosine 3',5'-bisphosphate + HSO(3)(-) ⇌ thioredoxin + 3'-phosphoadenosine-5'-phosphosulfate in the intracellular. adenosine 3',5'-bisphosphate,sulfite:oxidized-thioredoxin oxidoreductase (3'-phosphoadenosine-5'-phosphosulfate -forming) (EC 1.8.4.8), encoded by Tsac_1665. KEGG R02021.
- H(+) + 3'-phosphoadenosine-5'-phosphosulfate + ADP ⇌ adenosine 5'-phosphosulfate + ATP in the intracellular. ATP:adenylylsulfate 3'-phosphotransferase (EC 2.7.1.25), encoded by Tsac_1662. KEGG R00509.
- H(+) + ATP + sulfate ⇌ diphosphate(3-) + adenosine 5'-phosphosulfate in the intracellular. ATP:sulfate adenylyltransferase (EC 2.7.7.4), encoded by Tsac_1661 or Tsac_1662. KEGG R00529.
- H2O + 3'-phosphoadenosine-5'-phosphosulfate ⇌ adenosine 5'-phosphosulfate + phosphate in the intracellular. 3'-Phospho-5'-adenylyl sulfate 3'-phosphohydrolase (EC 3.1.3.7), encoded by Tsac_1662. KEGG R00508.
- H(+) + sulfate + ADP ⇌ adenosine 5'-phosphosulfate + phosphate in the intracellular. ADP:sulfate adenylyltransferase (EC 2.7.7.5), encoded by Tsac_1661 or Tsac_1662. KEGG R00530.
- H2O + adenosine 5'-phosphosulfate ⇌ 2 H(+) + AMP + sulfate in the intracellular. Adenylylsulfate sulfohydrolase (EC 3.6.2.1), encoded by Tsac_1661 or Tsac_1662. KEGG R00531.